Organism: Thermosulfidibacter takaii ABI70S6. Proteins placed by automatic annotation (unreviewed entries).

Member: glycerol-3-phosphate dehydrogenase [NAD(P)(+)] (EC 1.1.1.94); glycerol-3-phosphate dehydrogenase (NAD(+)) (EC 1.1.1.8). Genes: gpsA (TST_0976, A0A0S3QTW6)
  sn-glycerol 3-phosphate + NAD(+) = dihydroxyacetone phosphate + NADH + H(+) [RHEA:11092]
  sn-glycerol 3-phosphate + NADP(+) = dihydroxyacetone phosphate + NADPH + H(+) [RHEA:11096]

Pathway: glycerophospholipid metabolism (membrane lipid metabolism) in Thermosulfidibacter takaii ABI70S6.
